Organism: Aquilegia oxysepala
Source: MapMan bin assignment (PLAZA 5.0)

Telomerase ribonucleoprotein complex (4):
Aqoxy1G02896 Aqoxy6G00116 Aqoxy6G01433 Aqoxy7G03636

Integrity maintenance complex (3):
Aqoxy2G01750, Aqoxy5G02465, Aqoxy2G02873

Telomeric dsDNA-binding protein (9):
Aqoxy1G00919 Aqoxy1G01186 Aqoxy2G02239 Aqoxy3G04102 Aqoxy4G02393 Aqoxy5G01006 Aqoxy6G01245 Aqoxy7G01083 Aqoxy7G01087

MapMan bin: Cell cycle organisation > DNA replication > telomere replication
Identifier: 13.2.5
Parent bin: Cell cycle organisation > DNA replication
Child terms with annotated genes: Cell cycle organisation > DNA replication > telomere replication > telomerase ribonucleoprotein complex (4); Cell cycle organisation > DNA replication > telomere replication > telomere integrity maintenance complex (3); Cell cycle organisation > DNA replication > telomere replication > telomeric dsDNA-binding protein (9)
